Organism: Mus musculus (translated from human by orthology)

Regulation collected from pathway and interaction resources:
1. Fgfrl1 (Fibroblast growth factor receptor-like 1) acts on [this gene product] [Cellinker; PMID 32589946]
2. Ar (Androgen receptor) regulates transcription of [this gene product] [HTRIdb; PMID 20610535]
3. Foxp3 (Forkhead box protein P3) regulates transcription of [this gene product] [HTRIdb; PMID 20554955]

Target: Plvap
Identifier: G3X924